MapMan bin: Amino acid metabolism > biosynthesis > pyruvate family > pyruvate-derived amino acids > leucine
Species: Brachypodium distachyon
Database: MapMan bin assignment (PLAZA 5.0)
Identifier: 4.1.3.2.5
Parent bin: Amino acid metabolism > biosynthesis > pyruvate family > pyruvate-derived amino acids
Child terms with annotated genes: Amino acid metabolism > biosynthesis > pyruvate family > pyruvate-derived amino acids > leucine > 2-isopropylmalate synthase (1); Amino acid metabolism > biosynthesis > pyruvate family > pyruvate-derived amino acids > leucine > isopropylmalate isomerase heterodimer (2); Amino acid metabolism > biosynthesis > pyruvate family > pyruvate-derived amino acids > leucine > 3-isopropylmalate dehydrogenase (1)

Amino acid metabolism > biosynthesis > pyruvate family > pyruvate-derived amino acids > leucine > 2-isopropylmalate synthase (1):
LOC100832390

Amino acid metabolism > biosynthesis > pyruvate family > pyruvate-derived amino acids > leucine > isopropylmalate isomerase heterodimer (2):
- LOC100844388 (3-isopropylmalate dehydratase large subunit, chloroplastic)
- LOC100844678 (3-isopropylmalate dehydratase small subunit 3)

Amino acid metabolism > biosynthesis > pyruvate family > pyruvate-derived amino acids > leucine > 3-isopropylmalate dehydrogenase (1):
LOC100835182
